Thiamine diphosphate biosynthesis in Brochothrix campestris FSL F6-1037

Class: Cofactor biosynthesis. Proteins placed by automatic annotation (unreviewed entries).

Sub-pathway: 4-methyl-5-(2-phosphoethyl)-thiazole from 5-(2-hydroxyethyl)-4-methylthiazole
Step 1 of 1: hydroxyethylthiazole kinase (EC 2.7.1.50). Genes: BCAMP_12035 (W7CGM0), thiM (BCAMP_11540, W7CRN1)
  5-(2-hydroxyethyl)-4-methylthiazole + ATP = 4-methyl-5-(2-phosphooxyethyl)-thiazole + ADP + H(+) [RHEA:24212]

Sub-pathway: thiamine phosphate from 4-amino-2-methyl-5-diphosphomethylpyrimidine and 4-methyl-5-(2-phosphoethyl)-thiazole
Step 1 of 1: thiamine phosphate synthase (EC 2.5.1.3). Genes: thiE (BCAMP_11530, W7CII9)
  2-(2-carboxy-4-methylthiazol-5-yl)ethyl phosphate + 4-amino-2-methyl-5-(diphosphooxymethyl)pyrimidine + 2 H(+) = thiamine phosphate + CO2 + diphosphate [RHEA:47848]
  4-methyl-5-(2-phosphooxyethyl)-thiazole + 4-amino-2-methyl-5-(diphosphooxymethyl)pyrimidine + H(+) = thiamine phosphate + diphosphate [RHEA:22328]
  2-[(2R,5Z)-2-carboxy-4-methylthiazol-5(2H)-ylidene]ethyl phosphate + 4-amino-2-methyl-5-(diphosphooxymethyl)pyrimidine + 2 H(+) = thiamine phosphate + CO2 + diphosphate [RHEA:47844]

Not placed at a step:
Member: tRNA uracil 4-sulfurtransferase (EC 2.8.1.4). Genes: thiI (BCAMP_05581, W7CWI5)
  [ThiI sulfur-carrier protein]-S-sulfanyl-L-cysteine + a uridine in tRNA + 2 reduced [2Fe-2S]-[ferredoxin] + ATP + H(+) = [ThiI sulfur-carrier protein]-L-cysteine + a 4-thiouridine in tRNA + 2 oxidized [2Fe-2S]-[ferredoxin] + AMP + diphosphate [RHEA:24176]
  [ThiS sulfur-carrier protein]-C-terminal Gly-Gly-AMP + S-sulfanyl-L-cysteinyl-[cysteine desulfurase] + AH2 = [ThiS sulfur-carrier protein]-C-terminal-Gly-aminoethanethioate + L-cysteinyl-[cysteine desulfurase] + A + AMP + 2 H(+) [RHEA:43340]
Member: aminopyrimidine aminohydrolase (EC 3.5.99.2). Genes: BCAMP_11545 (W7C855)
  4-amino-5-aminomethyl-2-methylpyrimidine + H2O = 4-amino-5-hydroxymethyl-2-methylpyrimidine + NH4(+) [RHEA:31799]
  thiamine + H2O = 5-(2-hydroxyethyl)-4-methylthiazole + 4-amino-5-hydroxymethyl-2-methylpyrimidine + H(+) [RHEA:17509]
